Lysmd1
Organism: Rattus norvegicus (translated from human by orthology)
Evidence: text mining, prediction, high-throughput screens or automatic expansion of pathway diagrams; not curated as such by hand
Identifier: Q5HZA4
Protein name: LysM and putative peptidoglycan-binding domain-containing protein 1

Text-mined or predicted regulation:
Transcription factors without a cited paper, each regulates transcription of Lysmd1: A0A8I6ASJ8, A6HTZ6, Ets1, Six5 [ENCODE-proximal]; A6IYS9 [ARACNe-GTEx, ReMap, DoRothEA confidence C]; A6KC47, Foxp1, Hnf4a [PAZAR, DoRothEA confidence D]; Nr2c2 [ReMap, DoRothEA confidence D]